RNA processing > RNA modification > mRNA methylation > N6-methyladenosine methylation reading
Setaria viridis, MapMan bin assignment (PLAZA 5.0)

Identifier: 16.5.8.2
Parent bin: RNA processing > RNA modification > mRNA methylation
Child terms with annotated genes: RNA processing > RNA modification > mRNA methylation > N6-methyladenosine methylation reading > methylation reader (ECT) (11)

RNA processing > RNA modification > mRNA methylation > N6-methyladenosine methylation reading > methylation reader (ECT) (11):
LOC117837507, LOC117838952, LOC117840142, LOC117843619, LOC117849586, LOC117856931, LOC117857584, LOC117860823, LOC117860907, LOC117862772, LOC117863474
